Organism: Aquilegia oxysepala
Source: MapMan bin assignment (PLAZA 5.0)

Genes assigned to this bin (1):
- Aqoxy5G03951

MapMan bin: Chromatin organisation > post-translational histone modification > histone deacetylation > HD1 histone deacetylase family > class-I histone deacetylase activities > SNL-HDA19 histone deacetylase complex > associated component SAP18
Identifier: 12.3.2.1.1.2.3
Parent bin: Chromatin organisation > post-translational histone modification > histone deacetylation > HD1 histone deacetylase family > class-I histone deacetylase activities > SNL-HDA19 histone deacetylase complex
